Organism: Tarenaya hassleriana
Source: MapMan bin assignment (PLAZA 5.0)

Genes assigned to this bin (3):
- THA.LOC104804569
- THA.LOC104814058
- THA.LOC104825046

MapMan bin: Multi-process regulation > Programmed Cell Death (PCD) system > vacuole-mediated cell death > metacaspase-like regulator (MCP1)
Identifier: 27.2.4.2
Parent bin: Multi-process regulation > Programmed Cell Death (PCD) system > vacuole-mediated cell death
